L-phenylalanine degradation in Borborobacter arsenicus

Class: Amino-acid degradation. Proteins placed by automatic annotation (unreviewed entries).

Sub-pathway: acetoacetate and fumarate from L-phenylalanine
Step 1 of 6: phenylalanine 4-monooxygenase (EC 1.14.16.1). Genes: phhA (EET67_04070, A0A432V9J8)
  (6R)-L-erythro-5,6,7,8-tetrahydrobiopterin + L-phenylalanine + O2 = (4aS,6R)-4a-hydroxy-L-erythro-5,6,7,8-tetrahydrobiopterin + L-tyrosine [RHEA:20273]
Step 4 of 6: homogentisate 1,2-dioxygenase (EC 1.13.11.5). Genes: hmgA (EET67_19335, A0A432V1T8)
  homogentisate + O2 = 4-maleylacetoacetate + H(+) [RHEA:15449]
